# Cell cycle organisation > mitosis and meiosis > metaphase to anaphase transition

Organism: Glycine max
Source: MapMan bin assignment (PLAZA 5.0)

Cell cycle organisation > mitosis and meiosis > metaphase to anaphase transition > Anaphase-Promoting Complex/Cyclosome (APC/C)-dependent ubiquitination (36):
LOC100785127, LOC100813446, LOC100808928, LOC100818647, LOC100785428, LOC100805575, LOC100783578, LOC100305664, LOC100783872, LOC100775410, LOC100780928, Glyma.02G258100, LOC100805741, LOC100817356, LOC100784841, LOC100800467, LOC100808661, LOC100804373, LOC100818974, LOC100816760, CCS52, LOC100802544, LOC100797791, LOC100813971, LOC100820153,
LOC100801495, LOC100785726, LOC100527864, ILPA1, LOC100811967, LOC100789971, LOC100808673, Glyma.10G070000, LOC100526925, LOC100527617, LOC100806981

Identifier: 13.3.3
Parent bin: Cell cycle organisation > mitosis and meiosis
Child terms with annotated genes: Cell cycle organisation > mitosis and meiosis > metaphase to anaphase transition > Anaphase-Promoting Complex/Cyclosome (APC/C)-dependent ubiquitination (36)
